A KEGG organism pathway
Organism: Meriones unguiculatus (Mongolian gerbil) (Eukaryotes > Animals > Mammals > Rodents)
Projected from a reference pathway through KEGG orthologs, so not all of it need apply to this organism.

[Reaction sequence 1]
(1) Propanoyl-CoA => (S)-Methylmalonyl-CoA. ATP + Propanoyl-CoA + HCO3- <=> ADP + Orthophosphate + (S)-Methylmalonyl-CoA (R01859, EC 6.4.1.3). Catalysed by propionyl-CoA carboxylase alpha subunit: Pcca (110552844); propionyl-CoA carboxylase beta subunit: Pccb (110565799).
(2) (S)-Methylmalonyl-CoA <=> (R)-Methylmalonyl-CoA. (R)-Methylmalonyl-CoA <=> (S)-Methylmalonyl-CoA (R02765, EC 5.1.99.1). Catalysed by methylmalonyl-CoA/ethylmalonyl-CoA epimerase: Mcee (110563012).
(3) (R)-Methylmalonyl-CoA <=> Succinyl-CoA (R00833, EC 5.4.99.2). Catalysed by methylmalonyl-CoA mutase: Mmut (110562311).

[Reaction sequence 2 (genes listed for only part of it)]
(1) Propanoyl-CoA <=> Propenoyl-CoA. Electron-transferring flavoprotein + Propanoyl-CoA <=> Reduced electron-transferring flavoprotein + Propenoyl-CoA (R04432, EC 1.3.8.1). Catalysed by butyryl-CoA dehydrogenase: Acads (110545603). Alternatively: Propanoyl-CoA + Oxygen <=> Propenoyl-CoA + Hydrogen peroxide (R12356, EC 1.3.3.6). Catalysed by acyl-CoA oxidase: Acox1 (110548021), Acox3 (110559473).
(2) Propenoyl-CoA <=> 3-Hydroxypropionyl-CoA. 3-Hydroxypropionyl-CoA <=> Propenoyl-CoA + H2O (R03045, EC 4.2.1.17). Catalysed by enoyl-CoA hydratase: Echs1 (110549035); enoyl-CoA hydratase / 3-hydroxyacyl-CoA dehydrogenase / 3,2-trans-enoyl-CoA isomerase: Ehhadh (110561900); enoyl-CoA hydratase / long-chain 3-hydroxyacyl-CoA dehydrogenase: Hadha (110547680).
(3) 3-Hydroxypropionyl-CoA => 3-Hydroxypropanoate. 3-Hydroxypropanoate + CoA <=> 3-Hydroxypropionyl-CoA + H2O (R03158, EC 3.1.2.4). Catalysed by 3-hydroxyisobutyryl-CoA hydrolase: Hibch (110555828).
(4) 3-Hydroxypropanoate <=> 3-Oxopropanoate. Reaction R01608. No gene is listed for this step.
(5) 3-Oxopropanoate => Acetyl-CoA. 3-Oxopropanoate + CoA + NAD+ <=> Acetyl-CoA + CO2 + NADH + H+ (R00705, EC 1.2.1.18, 1.2.1.27). Catalysed by malonate-semialdehyde dehydrogenase (acetylating) / methylmalonate-semialdehyde dehydrogenase: Aldh6a1 (110546934). Alternatively: 3-Oxopropanoate + CoA + NADP+ <=> Acetyl-CoA + CO2 + NADPH + H+ (R00706, EC 1.2.1.18). Catalysed by malonate-semialdehyde dehydrogenase (acetylating) / methylmalonate-semialdehyde dehydrogenase: Aldh6a1.

[Further reactions]
  Propanoyl-CoA <=> Propionyladenylate. Propionyladenylate + CoA <=> AMP + Propanoyl-CoA (R00926, EC 6.2.1.1, 6.2.1.17). Catalysed by acetyl-CoA synthetase: Acss2 (110550554), Acss1 (110565689); propionyl-CoA synthetase: Acss3 (110565236).
  Propionyladenylate <=> Propanoate. ATP + Propanoate <=> Diphosphate + Propionyladenylate (R01354, EC 6.2.1.1, 6.2.1.17). Catalysed by acetyl-CoA synthetase: Acss2, Acss1; propionyl-CoA synthetase: Acss3.
  Thiamin diphosphate + 2-Oxobutanoate => 2-(alpha-Hydroxypropyl)thiamine diphosphate. 2-Oxobutanoate + Thiamin diphosphate <=> 2-(alpha-Hydroxypropyl)thiamine diphosphate + CO2 (R10996, EC 1.2.4.4). Catalysed by 2-oxoisovalerate dehydrogenase E1 component subunit alpha: Bckdha (110561191); 2-oxoisovalerate dehydrogenase E1 component subunit beta: Bckdhb (110546461).
  2-(alpha-Hydroxypropyl)thiamine diphosphate + Enzyme N6-(lipoyl)lysine <=> Enzyme N6-(S-propyldihydrolipoyl)lysine + Thiamin diphosphate (R10997, EC 1.2.4.4). Catalysed by 2-oxoisovalerate dehydrogenase E1 component subunit alpha: Bckdha; 2-oxoisovalerate dehydrogenase E1 component subunit beta: Bckdhb.
  Enzyme N6-(S-propyldihydrolipoyl)lysine => Enzyme N6-(dihydrolipoyl)lysine + Propanoyl-CoA. Propanoyl-CoA + Enzyme N6-(dihydrolipoyl)lysine <=> CoA + Enzyme N6-(S-propyldihydrolipoyl)lysine (R10998, EC 2.3.1.168). Catalysed by 2-oxoisovalerate dehydrogenase E2 component (dihydrolipoyl transacylase): Dbt (110551865).
  Enzyme N6-(dihydrolipoyl)lysine => Enzyme N6-(lipoyl)lysine. Enzyme N6-(dihydrolipoyl)lysine + NAD+ <=> Enzyme N6-(lipoyl)lysine + NADH + H+ (R07618, EC 1.8.1.4). Catalysed by dihydrolipoyl dehydrogenase: Dld (110558988).
  beta-Alanine <=> 3-Oxopropanoate. beta-Alanine + 2-Oxoglutarate <=> 3-Oxopropanoate + L-Glutamate (R00908, EC 2.6.1.19). Catalysed by 4-aminobutyrate aminotransferase / (S)-3-amino-2-methylpropionate transaminase: Abat (110553199).
  Acetyl-CoA => Malonyl-CoA. ATP + Acetyl-CoA + HCO3- <=> ADP + Orthophosphate + Malonyl-CoA (R00742, EC 6.4.1.2). Catalysed by acetyl-CoA carboxylase / biotin carboxylase 2: Acacb (110547269); acetyl-CoA carboxylase / biotin carboxylase 1: Acaca (110551118).
  Malonyl-CoA => Acetyl-CoA. Malonyl-CoA <=> Acetyl-CoA + CO2 (R00233, EC 4.1.1.9). Catalysed by malonyl-CoA decarboxylase: Mlycd (110545156).
  (S)-Methylmalonyl-CoA => Propanoyl-CoA. (S)-Methylmalonyl-CoA <=> Propanoyl-CoA + CO2 (R00923, EC 4.1.1.-). Catalysed by ethylmalonyl-CoA/methylmalonyl-CoA decarboxylase: Echdc1 (110557228).
  (S)-Methylmalonate semialdehyde => Propanoyl-CoA. (S)-Methylmalonate semialdehyde + CoA + NAD+ <=> Propanoyl-CoA + CO2 + NADH + H+ (R00935, EC 1.2.1.27). Catalysed by malonate-semialdehyde dehydrogenase (acetylating) / methylmalonate-semialdehyde dehydrogenase: Aldh6a1.
  Succinate <=> Succinyl-CoA. GTP + Succinate + CoA <=> GDP + Orthophosphate + Succinyl-CoA (R00432, EC 6.2.1.4). Catalysed by succinyl-CoA synthetase alpha subunit: Suclg1 (110557833); succinyl-CoA synthetase beta subunit: Suclg2 (110548915), Sucla2 (110553594).
  2-Hydroxybutanoic acid <=> 2-Oxobutanoate. 2-Hydroxybutanoic acid + NAD+ <=> 2-Oxobutanoate + NADH + H+ (R01000, EC 1.1.1.27). Catalysed by L-lactate dehydrogenase: 110555710, Ldha (110559668), 110559675, Ldhb (110562166), 132653653.

Name of this pathway: Propanoate metabolism - Meriones unguiculatus (Mongolian gerbil)
KEGG pathway mun00640
Class: Metabolism > Carbohydrate metabolism

[Modules complete in this genome]
  Propanoyl-CoA metabolism, propanoyl-CoA => succinyl-CoA (M00741)
